Organism: Spirodela polyrhiza
Source: MapMan bin assignment (MapMan store resource 545)

Transposon-derived factor HDP1 (1):
spipo4g0044400

MapMan bin: Chromatin organisation > DNA methylation > ROS1-mediated DNA demethylation > ROS1-recruitment complex
Identifier: 12.5.3.2
Parent bin: Chromatin organisation > DNA methylation > ROS1-mediated DNA demethylation
Child terms with annotated genes: Chromatin organisation > DNA methylation > ROS1-mediated DNA demethylation > ROS1-recruitment complex > transposon-derived factor HDP1 (1)
